Cell cycle organisation > germline development > gamete fusion > gamete interaction factor (EC1)
Acer truncatum, MapMan bin assignment (PLAZA 5.0)

Identifier: 13.7.2.4
Parent bin: Cell cycle organisation > germline development > gamete fusion

Genes assigned to this bin (6):
- Atru.chr4.618
- Atru.chr13.2076
- Atru.chr8.1692
- Atru.chr6.3152
- Atru.chr4.617
- Atru.chr13.2075
